Organism: Prasinoderma coloniale
Source: MapMan bin assignment (PLAZA 5.0)

Genes assigned to this bin (1):
- PRCOL_00006302

MapMan bin: Protein modification > acetylation > NatA N-terminal acetylase complex > auxiliary component NAA15
Identifier: 18.2.1.2
Parent bin: Protein modification > acetylation > NatA N-terminal acetylase complex
